Regulon: Phvul.007G224400 targets
Species: Phaseolus vulgaris
Database: PlantRegMap
Method: promoter scan with the factor's binding motif, no further support

Genes with the motif in their promoter (205):
Phvul.009G060000, Phvul.006G002800, Phvul.009G061000, Phvul.008G261700, Phvul.011G053100, Phvul.009G140500, Phvul.002G110000, Phvul.003G093300, Phvul.007G033200, Phvul.005G179200, Phvul.002G109700, Phvul.003G019300, Phvul.003G175200, Phvul.001G166900, Phvul.005G045200, Phvul.007G101100, Phvul.008G111000, Phvul.001G239600, Phvul.004G174900, Phvul.009G096000, Phvul.003G224900, Phvul.002G282200, Phvul.007G161300, Phvul.005G055000, Phvul.007G250100,
Phvul.010G018600, Phvul.006G213400, Phvul.006G185600, Phvul.002G162600, Phvul.006G035300, Phvul.002G169800, Phvul.003G292800, Phvul.005G169400, Phvul.002G281600, Phvul.001G009200, Phvul.003G242200, Phvul.005G111300, Phvul.002G167800, Phvul.008G173400, Phvul.008G215600, Phvul.008G036400, Phvul.006G074300, Phvul.001G136700, Phvul.010G081900, Phvul.001G205600, Phvul.011G032600, Phvul.005G153800, Phvul.005G122200, Phvul.006G027700, Phvul.001G259500,
Phvul.009G168800, Phvul.009G196700, Phvul.L011500, Phvul.011G030000, Phvul.001G258800, Phvul.006G082700, Phvul.009G121300, Phvul.009G219600, Phvul.008G178900, Phvul.011G006700, Phvul.007G062600, Phvul.003G017800, Phvul.002G275800, Phvul.006G125200, Phvul.003G048700, Phvul.004G082200, Phvul.006G200500, Phvul.005G075200, Phvul.008G212400, Phvul.008G105900, Phvul.011G125000, Phvul.007G213200, Phvul.002G039200, Phvul.005G160200, Phvul.009G159700,
Phvul.009G080300, Phvul.007G174700, Phvul.009G173400, Phvul.007G208200, Phvul.010G116700, Phvul.011G163400, Phvul.002G317700, Phvul.003G242900, Phvul.003G250500, Phvul.003G078100, Phvul.002G123800, Phvul.009G003800, Phvul.005G163700, Phvul.009G075400, Phvul.003G261000, Phvul.002G023700, Phvul.009G130500, Phvul.003G060600, Phvul.002G299000, Phvul.006G024900, Phvul.009G057700, Phvul.010G105400, Phvul.006G218600, Phvul.003G098300, Phvul.007G132500,
Phvul.008G034900, Phvul.001G172400, Phvul.007G155700, Phvul.009G192500, Phvul.002G118500, Phvul.006G179800, Phvul.005G135800, Phvul.008G155400, Phvul.009G212100, Phvul.L001400, Phvul.005G024900, Phvul.010G157300, Phvul.002G015200, Phvul.006G158900, Phvul.011G211100, Phvul.008G247000, Phvul.007G256000, Phvul.009G018100, Phvul.007G071700, Phvul.007G108900, Phvul.005G095200, Phvul.001G015500, Phvul.007G278500, Phvul.009G107100, Phvul.009G110600,
Phvul.005G048000, Phvul.005G177500, Phvul.004G000500, Phvul.005G134600, Phvul.003G082000, Phvul.008G019500, Phvul.009G143800, Phvul.002G038700, Phvul.008G164700, Phvul.008G001700, Phvul.007G264800, Phvul.004G149700, Phvul.005G142100, Phvul.001G253700, Phvul.011G212200, Phvul.009G219700, Phvul.006G151500, Phvul.009G158500, Phvul.003G286100, Phvul.010G004000, Phvul.001G135400, Phvul.011G155200, Phvul.010G031200, Phvul.006G079700, Phvul.005G004900,
Phvul.002G030500, Phvul.004G071200, Phvul.004G064700, Phvul.002G128400, Phvul.009G033600, Phvul.005G170400, Phvul.002G186200, Phvul.010G111300, Phvul.002G021000, Phvul.002G022900, Phvul.008G043400, Phvul.002G312200, Phvul.002G105500, Phvul.004G129100, Phvul.010G130800, Phvul.002G042200, Phvul.002G054800, Phvul.009G012000, Phvul.008G291500, Phvul.009G108100, Phvul.009G154600, Phvul.008G054300, Phvul.003G292400, Phvul.008G013700, Phvul.009G121500,
Phvul.003G093100, Phvul.004G019200, Phvul.002G288700, Phvul.010G152100, Phvul.003G016300, Phvul.007G001800, Phvul.006G090500, Phvul.005G158700, Phvul.005G165300, Phvul.008G212000, Phvul.003G211200, Phvul.009G178600, Phvul.009G075900, Phvul.008G072400, Phvul.006G172500, Phvul.006G110800, Phvul.005G074700, Phvul.009G166000, Phvul.008G104200, Phvul.005G170500, Phvul.009G230400, Phvul.007G111000, Phvul.006G209800, Phvul.003G005900, Phvul.011G058400,
Phvul.009G116300, Phvul.008G057300, Phvul.006G198900, Phvul.008G188800, Phvul.008G193500
